Vitamin B6 metabolism - Bradyrhizobium xenonodulans
KEGG pathway bxn00750
Organism: Bradyrhizobium xenonodulans (Prokaryotes > Bacteria > Alphaproteobacteria > Bradyrhizobium)
Derived from the reference map by orthology, which does not show that the pathway is active here.
Only part of this genome's gene assignments is listed here.
Class: Metabolism > Metabolism of cofactors and vitamins

Reactions:
Pyridoxine phosphate => Pyridoxal phosphate. Pyridoxine phosphate + Oxygen <=> Hydrogen peroxide + Pyridoxal phosphate (R00278, EC 1.4.3.5). Catalysed by pyridoxamine 5'-phosphate oxidase: pdxH (I3J27_09465).
O-Phospho-4-hydroxy-L-threonine => 4-Hydroxy-L-threonine. O-Phospho-4-hydroxy-L-threonine + H2O <=> 4-Hydroxy-L-threonine + Orthophosphate (R05086, EC 4.2.3.1). Catalysed by threonine synthase: thrC (I3J27_03770).
Pyridoxal => Pyridoxal phosphate. ATP + Pyridoxal <=> ADP + Pyridoxal phosphate (R00174, EC 2.7.1.35). Catalysed by pyridoxine kinase: pdxY (I3J27_17380).
Pyridoxine <=> Pyridoxal. Pyridoxine + Oxygen <=> Pyridoxal + Hydrogen peroxide (R01711, EC 1.4.3.5). Catalysed by pyridoxamine 5'-phosphate oxidase: pdxH.
Pyridoxine => Pyridoxine phosphate. ATP + Pyridoxine <=> ADP + Pyridoxine phosphate (R01909, EC 2.7.1.35). Catalysed by pyridoxine kinase: pdxY.
Pyridoxamine phosphate => Pyridoxal phosphate. Pyridoxamine phosphate + H2O + Oxygen <=> Pyridoxal phosphate + Ammonia + Hydrogen peroxide (R00277, EC 1.4.3.5). Catalysed by pyridoxamine 5'-phosphate oxidase: pdxH.
Pyridoxamine <=> Pyridoxal. Pyridoxamine + H2O + Oxygen <=> Pyridoxal + Ammonia + Hydrogen peroxide (R01710, EC 1.4.3.5). Catalysed by pyridoxamine 5'-phosphate oxidase: pdxH.
Pyridoxamine => Pyridoxamine phosphate. ATP + Pyridoxamine <=> ADP + Pyridoxamine phosphate (R02493, EC 2.7.1.35). Catalysed by pyridoxine kinase: pdxY.
